Organism: Microbacterium oryzae. Proteins placed by automatic annotation (unreviewed entries).

Sub-pathway: L-glutamate 5-semialdehyde from L-glutamate
Step 1 of 2: glutamate 5-kinase (EC 2.7.2.11). Genes: proB (D7D94_02620, A0A6I6DP64)
  L-glutamate + ATP = L-glutamyl 5-phosphate + ADP [RHEA:14877]
Step 2 of 2: glutamate-5-semialdehyde dehydrogenase (EC 1.2.1.41). Genes: proA (D7D94_02625, A0A6I6DRK2)
  L-glutamate 5-semialdehyde + phosphate + NADP(+) = L-glutamyl 5-phosphate + NADPH + H(+) [RHEA:19541]

Sub-pathway: L-proline from L-glutamate 5-semialdehyde
Step 1 of 1: pyrroline-5-carboxylate reductase (EC 1.5.1.2). Genes: proC (D7D94_12620, A0A6I6E7M2)
  L-proline + NADP(+) = (S)-1-pyrroline-5-carboxylate + NADPH + 2 H(+) [RHEA:14109]
  L-proline + NAD(+) = (S)-1-pyrroline-5-carboxylate + NADH + 2 H(+) [RHEA:14105]

Not placed at a step:
Other members. Genes: rocD (D7D94_12265, A0A6I6DZW8)

Pathway: L-proline biosynthesis (amino-acid biosynthesis) in Microbacterium oryzae.
